Molybdopterin biosynthesis in Fusarium culmorum

Class: Cofactor biosynthesis. Proteins placed by automatic annotation (unreviewed entries).

Member: molybdopterin synthase (EC 2.8.1.12). Genes: cnxH (FCULG_00002293, A0A2T4GPX6)
  2 [molybdopterin-synthase sulfur-carrier protein]-C-terminal-Gly-aminoethanethioate + cyclic pyranopterin phosphate + H2O = molybdopterin + 2 [molybdopterin-synthase sulfur-carrier protein]-C-terminal Gly-Gly + 2 H(+) [RHEA:26333]
Member: molybdopterin molybdotransferase (EC 2.10.1.1); molybdopterin adenylyltransferase (EC 2.7.7.75). Genes: FCULG_00000653 (A0A2T4GLP2)
  adenylyl-molybdopterin + molybdate = Mo-molybdopterin + AMP + H(+) [RHEA:35047]
  molybdopterin + ATP + H(+) = adenylyl-molybdopterin + diphosphate [RHEA:31331]
Member: molybdopterin-synthase adenylyltransferase (EC 2.7.7.80); molybdopterin synthase sulfurtransferase (EC 2.8.1.11). Genes: uba4 (FCULG_00000361, A0A2T4GKE2)
  [molybdopterin-synthase sulfur-carrier protein]-C-terminal Gly-Gly + ATP + H(+) = [molybdopterin-synthase sulfur-carrier protein]-C-terminal Gly-Gly-AMP + diphosphate [RHEA:43616]
  [molybdopterin-synthase sulfur-carrier protein]-C-terminal Gly-Gly-AMP + S-sulfanyl-L-cysteinyl-[cysteine desulfurase] + AH2 = [molybdopterin-synthase sulfur-carrier protein]-C-terminal-Gly-aminoethanethioate + L-cysteinyl-[cysteine desulfurase] + A + AMP + 2 H(+) [RHEA:48612]
Member: cyclic pyranopterin monophosphate synthase (EC 4.6.1.17); GTP 3',8-cyclase (EC 4.1.99.22). Genes: FCULG_00008464 (A0A2T4H1B1)
  (8S)-3',8-cyclo-7,8-dihydroguanosine 5'-triphosphate = cyclic pyranopterin phosphate + diphosphate [RHEA:49580]
  GTP + AH2 + S-adenosyl-L-methionine = (8S)-3',8-cyclo-7,8-dihydroguanosine 5'-triphosphate + 5'-deoxyadenosine + L-methionine + A + H(+) [RHEA:49576]
Other members. Genes: cnxG (FCULG_00003966, A0A2T4H824)
